XMP biosynthesis via de novo pathway in Thermodesulfovibrio yellowstonii DSM 11347

Class: Purine metabolism. Proteins placed by automatic annotation (unreviewed entries).

Sub-pathway: XMP from IMP
Step 1 of 1: IMP dehydrogenase (EC 1.1.1.205). Genes: guaB (THEYE_A0206, B5YHZ0)
  IMP + NAD(+) + H2O = XMP + NADH + H(+) [RHEA:11708]
